Protein pupylation in Mycolicibacterium helvum

Class: Protein modification. Proteins placed by automatic annotation (unreviewed entries).

Other members. Genes: pafA (MHEL_57440, A0A7I7TG00)
